Ether lipid biosynthesis in Corythaixoides concolor

Class: Glycerolipid metabolism. Proteins placed by automatic annotation (unreviewed entries).

Member: alkylglycerone-phosphate synthase (EC 2.5.1.26). Genes: Agps (CORCON_R10844, A0A7L0F9L4)
  a long chain fatty alcohol + a 1-acylglycerone 3-phosphate = a 1-O-alkylglycerone 3-phosphate + a long-chain fatty acid + H(+) [RHEA:36171]
  1-hexadecanoylglycerone 3-phosphate + hexadecan-1-ol = 1-O-hexadecylglycerone 3-phosphate + hexadecanoate + H(+) [RHEA:40659]
  1-hexadecanoylglycerone 3-phosphate + a long-chain fatty acid = a 1-acylglycerone 3-phosphate + hexadecanoate [RHEA:40727]
